# Pantothenate and CoA biosynthesis - Mammaliicoccus lentus
KEGG pathway mlen00770
Organism: Mammaliicoccus lentus (Prokaryotes > Bacteria > Bacilli > Mammaliicoccus)
The steps and any description are KEGG's general ones. This genome's genes are matched to them by orthology.
Class: Metabolism > Metabolism of cofactors and vitamins

Pantothenate biosynthesis, valine/L-aspartate => pantothenate (module M00119, complete in this genome)
Step 1: L-Valine <=> 3-Methyl-2-oxobutanoic acid. L-Valine + 2-Oxoglutarate <=> 3-Methyl-2-oxobutanoic acid + L-Glutamate (R01214, EC 2.6.1.42). Catalysed by branched-chain amino acid aminotransferase: H3V22_00245, H3V22_10320.
Step 2: 3-Methyl-2-oxobutanoic acid => 2-Dehydropantoate. 5,10-Methylenetetrahydrofolate + 3-Methyl-2-oxobutanoic acid + H2O <=> Tetrahydrofolate + 2-Dehydropantoate (R01226, EC 2.1.2.11). Catalysed by 3-methyl-2-oxobutanoate hydroxymethyltransferase: panB (H3V22_11265).
Step 3: 2-Dehydropantoate <=> (R)-Pantoate. (R)-Pantoate + NADP+ <=> 2-Dehydropantoate + NADPH + H+ (R02472, EC 1.1.1.169). Catalysed by 2-dehydropantoate 2-reductase: H3V22_08725, H3V22_11260.
Step 4: New starting compound: L-Aspartate => beta-Alanine. L-Aspartate <=> beta-Alanine + CO2 (R00489, EC 4.1.1.11). Catalysed by aspartate 1-decarboxylase: H3V22_07145.
Step 5: (R)-Pantoate + beta-Alanine => Pantothenate. ATP + (R)-Pantoate + beta-Alanine <=> AMP + Diphosphate + Pantothenate (R02473, EC 6.3.2.1). Catalysed by pantoate--beta-alanine ligase: H3V22_11270.

Coenzyme A biosynthesis, pantothenate => CoA (module M00120, complete in this genome)
Step 1: Pantothenate => D-4'-Phosphopantothenate. ATP + Pantothenate <=> ADP + D-4'-Phosphopantothenate (R03018, EC 2.7.1.33). Catalysed by type I pantothenate kinase: H3V22_09540.
Step 2: D-4'-Phosphopantothenate => (R)-4'-Phosphopantothenoyl-L-cysteine. CTP + D-4'-Phosphopantothenate + L-Cysteine <=> CMP + Diphosphate + (R)-4'-Phosphopantothenoyl-L-cysteine (R04231, EC 6.3.2.5). Catalysed by phosphopantothenoylcysteine decarboxylase / phosphopantothenate---cysteine ligase: coaBC (H3V22_00435).
Step 3: (R)-4'-Phosphopantothenoyl-L-cysteine => Pantetheine 4'-phosphate. (R)-4'-Phosphopantothenoyl-L-cysteine <=> Pantetheine 4'-phosphate + CO2 (R03269, EC 4.1.1.36). Catalysed by phosphopantothenoylcysteine decarboxylase / phosphopantothenate---cysteine ligase: coaBC.
Step 4: Pantetheine 4'-phosphate <=> Dephospho-CoA. ATP + Pantetheine 4'-phosphate <=> Diphosphate + Dephospho-CoA (R03035, EC 2.7.7.3). Catalysed by pantetheine-phosphate adenylyltransferase: coaD (H3V22_00115).
Step 5: Dephospho-CoA => CoA. ATP + Dephospho-CoA <=> ADP + CoA (R00130, EC 2.7.1.24). Catalysed by dephospho-CoA kinase: H3V22_03490.

Further reactions
- 3-Aminopropanal => beta-Alanine. 3-Aminopropanal + NAD+ + H2O <=> beta-Alanine + NADH + H+ (R00904, EC 1.2.1.3). Catalysed by aldehyde dehydrogenase (NAD+): H3V22_05580, H3V22_11110.
- CoA + Apo-[acyl-carrier protein] => Acyl-carrier protein + Adenosine 3',5'-bisphosphate. CoA + Apo-[acyl-carrier protein] <=> Adenosine 3',5'-bisphosphate + Acyl-carrier protein (R01625, EC 2.7.8.7). Catalysed by holo-[acyl-carrier protein] synthase: acpS (H3V22_05345).
- Pyruvate => (S)-2-Acetolactate. (S)-2-Acetolactate + CO2 <=> 2 Pyruvate (R00226, EC 2.2.1.6). Catalysed by acetolactate synthase I/II/III large subunit: ilvB (H3V22_05235), H3V22_08615; acetolactate synthase I/III small subunit: ilvN (H3V22_05240).
- (S)-2-Acetolactate => (R)-2,3-Dihydroxy-3-methylbutanoate. (R)-2,3-Dihydroxy-3-methylbutanoate + NADP+ <=> (S)-2-Acetolactate + NADPH + H+ (R04439, EC 1.1.1.86). Catalysed by ketol-acid reductoisomerase: ilvC (H3V22_05245).
- (R)-2,3-Dihydroxy-3-methylbutanoate => 3-Methyl-2-oxobutanoic acid. (R)-2,3-Dihydroxy-3-methylbutanoate <=> 3-Methyl-2-oxobutanoic acid + H2O (R04441, EC 4.2.1.9). Catalysed by dihydroxy-acid dehydratase: ilvD (H3V22_05230).
- Pantetheine => Pantetheine 4'-phosphate. ATP + Pantetheine <=> ADP + Pantetheine 4'-phosphate (R02971, EC 2.7.1.33). Catalysed by type I pantothenate kinase: H3V22_09540.
- N-((R)-Pantothenoyl)-L-cysteine => (R)-4'-Phosphopantothenoyl-L-cysteine. ATP + N-((R)-Pantothenoyl)-L-cysteine <=> ADP + (R)-4'-Phosphopantothenoyl-L-cysteine (R04391, EC 2.7.1.33). Catalysed by type I pantothenate kinase: H3V22_09540.

Compounds on the reference map, across all species
CoA; Pyruvate; L-Aspartate; Adenosine 3',5'-bisphosphate; L-Cysteine; beta-Alanine; Uracil; 3-Methyl-2-oxobutanoic acid; L-Valine; Acyl-carrier protein; 5,6-Dihydrouracil; (R)-Pantoate; Spermine; Pantetheine; Pantothenate; Dephospho-CoA; 2-Dehydropantoate; (R)-4-Dehydropantoate; (R)-3,3-Dimethylmalate; Pantetheine 4'-phosphate; 3-Ureidopropionate; D-4'-Phosphopantothenate; Apo-[acyl-carrier protein]; N-((R)-Pantothenoyl)-L-cysteine; (R)-2,3-Dihydroxy-3-methylbutanoate; (R)-4'-Phosphopantothenoyl-L-cysteine; 3-Aminopropanal; Pantothenol; (S)-2-Acetolactate; (R)-4-Phosphopantoate

Modules complete in this genome
- Valine/isoleucine biosynthesis, pyruvate => valine / 2-oxobutanoate => isoleucine (M00019)
- Pantothenate biosynthesis, valine/L-aspartate => pantothenate (M00119)
- Coenzyme A biosynthesis, pantothenate => CoA (M00120)

Related pathways
- Glycolysis / Gluconeogenesis; Pyrimidine metabolism; Alanine, aspartate and glutamate metabolism; Cysteine and methionine metabolism; Arginine and proline metabolism; beta-Alanine metabolism; Propanoate metabolism
